Vesicle trafficking > post-Golgi trafficking > clathrin coated vesicle (CCV) machinery > AP-1 trans-Golgi network cargo adaptor complex > small subunit sigma (AP1S)
Setaria viridis, MapMan bin assignment (PLAZA 5.0)

Identifier: 22.3.1.2.4
Parent bin: Vesicle trafficking > post-Golgi trafficking > clathrin coated vesicle (CCV) machinery > AP-1 trans-Golgi network cargo adaptor complex

Genes assigned to this bin (2):
- LOC117838428 (AP-1 complex subunit sigma-1)
- LOC117851382 (AP-1 complex subunit sigma-1)
